Pathway: Pyruvate metabolism - Staphylococcus simiae
KEGG pathway ssim00620
Organism: Staphylococcus simiae (Prokaryotes > Bacteria > Bacilli > Staphylococcus)
The steps and any description are KEGG's general ones. This genome's genes are matched to them by orthology.
Class: Metabolism > Carbohydrate metabolism

## Pyruvate oxidation, pyruvate => acetyl-CoA (module M00307, complete in this genome)
Step 1: Pyruvate + Thiamin diphosphate => 2-(alpha-Hydroxyethyl)thiamine diphosphate. Pyruvate + Thiamin diphosphate <=> 2-(alpha-Hydroxyethyl)thiamine diphosphate + CO2 (R00014, EC 1.2.4.1). Catalysed by pyruvate dehydrogenase E1 component subunit alpha: pdhA (SAMEA4384339_1005); pyruvate dehydrogenase E1 component subunit beta: pdhB (SAMEA4384339_1006).
Step 2: 2-(alpha-Hydroxyethyl)thiamine diphosphate + Enzyme N6-(lipoyl)lysine <=> [Dihydrolipoyllysine-residue acetyltransferase] S-acetyldihydrolipoyllysine + Thiamin diphosphate (R03270, EC 1.2.4.1). Catalysed by pyruvate dehydrogenase E1 component subunit alpha: pdhA; pyruvate dehydrogenase E1 component subunit beta: pdhB.
Step 3: [Dihydrolipoyllysine-residue acetyltransferase] S-acetyldihydrolipoyllysine <=> Acetyl-CoA + Enzyme N6-(dihydrolipoyl)lysine. Acetyl-CoA + Enzyme N6-(dihydrolipoyl)lysine <=> CoA + [Dihydrolipoyllysine-residue acetyltransferase] S-acetyldihydrolipoyllysine (R02569, EC 2.3.1.12). Catalysed by pyruvate dehydrogenase E2 component (dihydrolipoyllysine-residue acetyltransferase): pdhC (SAMEA4384339_1007).
Alternative to steps 1-3: Pyruvate => Acetyl-CoA. Pyruvate + CoA + NAD+ <=> Acetyl-CoA + CO2 + NADH + H+ (R00209, EC 1.2.1.104). Catalysed by pyruvate dehydrogenase E1 component subunit alpha: pdhA; pyruvate dehydrogenase E1 component subunit beta: pdhB; dihydrolipoyl dehydrogenase: pdhD (SAMEA4384339_1008), SAMEA4384339_1410; pyruvate dehydrogenase E2 component (dihydrolipoyllysine-residue acetyltransferase): pdhC. Alternatively: 2 Reduced ferredoxin + Acetyl-CoA + CO2 + 2 H+ <=> 2 Oxidized ferredoxin + Pyruvate + CoA (R01196, EC 1.2.7.11). Catalysed by 2-oxoglutarate/2-oxoacid ferredoxin oxidoreductase subunit alpha: SAMEA4384339_1174; 2-oxoglutarate/2-oxoacid ferredoxin oxidoreductase subunit beta: porB (SAMEA4384339_1175).
Step 4: Enzyme N6-(dihydrolipoyl)lysine <=> Enzyme N6-(lipoyl)lysine. Enzyme N6-(dihydrolipoyl)lysine + NAD+ <=> Enzyme N6-(lipoyl)lysine + NADH + H+ (R07618, EC 1.8.1.4). Catalysed by dihydrolipoyl dehydrogenase: pdhD, SAMEA4384339_1410.

## Phosphate acetyltransferase-acetate kinase pathway, acetyl-CoA => acetate (module M00579, complete in this genome)
Step 1: Acetyl-CoA <=> Acetyl phosphate. Acetyl-CoA + Orthophosphate <=> CoA + Acetyl phosphate (R00230, EC 2.3.1.8). Catalysed by phosphate acetyltransferase: pta (SAMEA4384339_0536).
Step 2: Acetyl phosphate <=> Acetate. ATP + Acetate <=> ADP + Acetyl phosphate (R00315, EC 2.7.2.1). Catalysed by acetate kinase: ackA (SAMEA4384339_1593).

## Further reactions
Phosphoenolpyruvate => Pyruvate. ATP + Pyruvate <=> ADP + Phosphoenolpyruvate (R00200, EC 2.7.1.40). Catalysed by pyruvate kinase: pykA (SAMEA4384339_1580).
Pyruvate => Acetyl phosphate. Pyruvate + Orthophosphate + Oxygen <=> Acetyl phosphate + Hydrogen peroxide + CO2 (R00207, EC 1.2.3.3). Catalysed by pyruvate oxidase: pox5 (SAMEA4384339_2341).
Acetyl phosphate => Acetate. Acetyl phosphate + H2O <=> Acetate + Orthophosphate (R00317, EC 3.6.1.7). Catalysed by acylphosphatase: acyP (SAMEA4384339_1303).
Acetyl-CoA + Formate <=> Pyruvate. Acetyl-CoA + Formate <=> CoA + Pyruvate (R00212, EC 2.3.1.54). Catalysed by formate C-acetyltransferase: pflB (SAMEA4384339_0163).
Acetate <=> Acetyl adenylate. ATP + Acetate <=> Diphosphate + Acetyl adenylate (R00316, EC 6.2.1.1). Catalysed by acetyl-CoA synthetase: acsA (SAMEA4384339_1616), bclA (SAMEA4384339_2414).
Acetyl adenylate <=> Acetyl-CoA. Acetyl adenylate + CoA <=> AMP + Acetyl-CoA (R00236, EC 6.2.1.1). Catalysed by acetyl-CoA synthetase: acsA, bclA.
Acetyl-CoA => Acetoacetyl-CoA. 2 Acetyl-CoA <=> CoA + Acetoacetyl-CoA (R00238, EC 2.3.1.9). Catalysed by acetyl-CoA C-acetyltransferase: 3-ketoacyl-CoA thiolase (SAMEA4384339_0311).
(S)-Malate <=> Pyruvate. (S)-Malate + NAD+ <=> Pyruvate + CO2 + NADH + H+ (R00214, EC 1.1.1.38). Catalysed by malate dehydrogenase (oxaloacetate-decarboxylating): maeB (SAMEA4384339_1584).
Pyruvate => Oxaloacetate. ATP + Pyruvate + HCO3- <=> ADP + Orthophosphate + Oxaloacetate (R00344, EC 6.4.1.1). Catalysed by pyruvate carboxylase: cfiB_1 (SAMEA4384339_1026).
Acetyl-CoA => Malonyl-CoA. ATP + Acetyl-CoA + HCO3- <=> ADP + Orthophosphate + Malonyl-CoA (R00742, EC 6.4.1.2). Catalysed by acetyl-CoA carboxylase, biotin carboxylase subunit: cfiB_2 (SAMEA4384339_1418), accC (SAMEA4384339_1493); acetyl-CoA carboxylase carboxyl transferase subunit alpha: accA (SAMEA4384339_1582); acetyl-CoA carboxylase carboxyl transferase subunit beta: accD (SAMEA4384339_1583); acetyl-CoA carboxylase biotin carboxyl carrier protein: accB_1 (SAMEA4384339_1419), accB_2 (SAMEA4384339_1494).
Acetyl-CoA <=> Acetate. Acetyl-CoA + Propanoate <=> Acetate + Propanoyl-CoA (R00928, EC 2.8.3.1). Catalysed by propionate CoA-transferase: ctfA (SAMEA4384339_0172).
Acetyl-CoA => alpha-Isopropylmalate. alpha-Isopropylmalate + CoA <=> Acetyl-CoA + 3-Methyl-2-oxobutanoic acid + H2O (R01213, EC 2.3.3.13). Catalysed by 2-isopropylmalate synthase: leuA (SAMEA4384339_1892).
(R)-Lactate <=> Pyruvate. (R)-Lactate + NAD+ <=> Pyruvate + NADH + H+ (R00704, EC 1.1.1.28). Catalysed by D-lactate dehydrogenase: ldhD_1 (SAMEA4384339_2317), ldhD_2 (SAMEA4384339_2365).
Oxaloacetate <=> Phosphoenolpyruvate. ATP + Oxaloacetate <=> ADP + Phosphoenolpyruvate + CO2 (R00341, EC 4.1.1.49). Catalysed by phosphoenolpyruvate carboxykinase (ATP): pckA (SAMEA4384339_1668).
Phosphoenolpyruvate => Pyruvate. Nucleoside triphosphate + Pyruvate <=> NDP + Phosphoenolpyruvate (R02320, EC 2.7.1.40). Catalysed by pyruvate kinase: pykA.
(S)-Malate <=> Fumarate. (S)-Malate <=> Fumarate + H2O (R01082, EC 4.2.1.2). Catalysed by fumarate hydratase, class II: citG (SAMEA4384339_1738).
(S)-Malate <=> Oxaloacetate. (S)-Malate + FAD <=> Oxaloacetate + FADH2 (R01257, EC 1.1.5.4). Catalysed by malate dehydrogenase (quinone): mqo1 (SAMEA4384339_2201), mqo2 (SAMEA4384339_2413).
(S)-Lactate <=> Pyruvate. (S)-Lactate + NAD+ <=> Pyruvate + NADH + H+ (R00703, EC 1.1.1.27). Catalysed by L-lactate dehydrogenase: ldh2 (SAMEA4384339_2400), lctE (SAMEA4384339_0193).
Acetaldehyde <=> Acetyl-CoA. Acetaldehyde + CoA + NAD+ <=> Acetyl-CoA + NADH + H+ (R00228, EC 1.2.1.10). Catalysed by acetaldehyde dehydrogenase / alcohol dehydrogenase: adhE (SAMEA4384339_0115).
Acetaldehyde <=> Acetate. Acetaldehyde + NAD+ + H2O <=> Acetate + NADH + H+ (R00710, EC 1.2.1.3). Catalysed by aldehyde dehydrogenase (NAD+): SAMEA4384339_1957, aldA (SAMEA4384339_0117).
Ethanol <=> Acetaldehyde. Ethanol + NAD+ <=> Acetaldehyde + NADH + H+ (R00754, EC 1.1.1.1). Catalysed by acetaldehyde dehydrogenase / alcohol dehydrogenase: adhE.
(R)-S-Lactoylglutathione => (R)-Lactate. (R)-S-Lactoylglutathione + H2O <=> Glutathione + (R)-Lactate (R01736, EC 3.1.2.6). Catalysed by hydroxyacylglutathione hydrolase: SAMEA4384339_1436.
Methylglyoxal => (R)-Lactate. (R)-Lactate <=> Methylglyoxal + H2O (R09796, EC 4.2.1.130). Catalysed by D-lactate dehydratase / protein deglycase: hchA_1 (SAMEA4384339_0498).
(R)-S-Lactoylglutathione <=> Methylglyoxal. (R)-S-Lactoylglutathione <=> Glutathione + Methylglyoxal (R02530, EC 4.4.1.5). Catalysed by lactoylglutathione lyase: SAMEA4384339_1400.

## Modules complete in this genome
Phosphate acetyltransferase-acetate kinase pathway, acetyl-CoA => acetate (M00579)
Pyruvate oxidation, pyruvate => acetyl-CoA (M00307)
